Tetrahydrofolate biosynthesis in Cryptobacterium curtum DSM 15641

Class: Cofactor biosynthesis. Proteins placed by automatic annotation (unreviewed entries).

Sub-pathway: 7,8-dihydrofolate from 2-amino-4-hydroxy-6-hydroxymethyl-7,8-dihydropteridine diphosphate and 4-aminobenzoate
Step 1 of 2: dihydropteroate synthase (EC 2.5.1.15); 2-amino-4-hydroxy-6-hydroxymethyldihydropteridine diphosphokinase (EC 2.7.6.3). Genes: Ccur_02190 (C7MM10)
  (7,8-dihydropterin-6-yl)methyl diphosphate + 4-aminobenzoate = 7,8-dihydropteroate + diphosphate [RHEA:19949]
  6-hydroxymethyl-7,8-dihydropterin + ATP = (7,8-dihydropterin-6-yl)methyl diphosphate + AMP + H(+) [RHEA:11412]
